Organism: Aegilops umbellulata

Inferred computationally, by protein orthology, from the curated rice pathway; names of forms and residue numbers follow that pathway's proteins.

Steps in order:

(1) 5-oxoprolinase (ATP-hydrolysing)
Inputs: OPRO + H2O + ATP
Outputs: L-Glu + Pi + ADP
Compartment: cytosol
Enzyme or catalyst: AeUmb.TA1851.r1.4UG0010970, 5-oxoprolinase (ATP-hydrolyzing) activity (EC 3.5.2.9)
Where:
  OPRO = 5-oxo-L-prolinate
  L-Glu = L-glutamate(1-)
Next: step 2

(2) Glutamate--cysteine ligase
Inputs: L-Cys + L-Glu + ATP
Outputs: gGluCys + Pi + ADP
Compartment: cytosol
Enzyme or catalyst: AeUmb.TA1851.r1.1UG0007480, glutamate-cysteine ligase activity (EC 6.3.2.2)
Where:
  L-Cys = L-cysteine zwitterion
  gGluCys = L-gamma-glutamyl-L-cysteinate(1-)
Next: step 3

(3) glutathione synthetase
Inputs: gGluCys + ATP + Gly
Outputs: GSH + Pi + ADP
Compartment: cytosol
Enzyme or catalyst: Glutathione synthase., glutathione synthase activity (EC 6.3.2.3)
Where:
  Gly = glycine zwitterion
  GSH = glutathionate(1-)
  Glutathione synthase. = any of AeUmb.TA1851.r1.5UG0010730, AeUmb.TA1851.r1.4UG0027850, AeUmb.TA1851.r1.7UG0023960

Participating genes (5): AeUmb.TA1851.r1.1UG0007480, AeUmb.TA1851.r1.4UG0010970, AeUmb.TA1851.r1.4UG0027850, AeUmb.TA1851.r1.5UG0010730, AeUmb.TA1851.r1.7UG0023960

These steps make up the pathway: Gamma-glutamyl cycle
Plant Reactome R-AUM-1119342

Parent pathway: Cofactor biosyntheses